# Non-homologous end-joining - Granulicella mallensis
KEGG pathway gma03450
Organism: Granulicella mallensis (Prokaryotes > Bacteria > Acidobacteriota > Granulicella)
Genes are placed on KEGG's reference pathway by orthology. The organism may not use every step.
Class: Genetic Information Processing > Replication and repair

Genes:
  AciX8_1369: Ku protein [K10979]
  AciX8_1368: DNA ligase
